# Oxidative phosphorylation - Peterkaempfera bronchialis
KEGG pathway stri00190
Organism: Peterkaempfera bronchialis (Prokaryotes > Bacteria > Actinomycetota > Peterkaempfera)
Derived from the reference map by orthology, which does not show that the pathway is active here.
Class: Metabolism > Energy metabolism

Reactions:
- Succinate + Quinone => Fumarate + Hydroquinone. Quinone + Succinate <=> Hydroquinone + Fumarate (R02164, EC 1.3.5.1). Catalysed by succinate dehydrogenase flavoprotein subunit: C7M71_002085, C7M71_011210, C7M71_019445; succinate dehydrogenase iron-sulfur subunit: C7M71_002080, C7M71_011215, C7M71_019440; succinate dehydrogenase cytochrome b subunit: C7M71_002090, sdhC (C7M71_011200); succinate dehydrogenase membrane anchor subunit: C7M71_011205.
- Ubiquinone + NADH + H+ => Ubiquinol + NAD+. Ubiquinone + NADH + H+ + 4 H+ <=> Ubiquinol + NAD+ + 4 H+ (R11945, EC 7.1.1.2). Catalysed by NADH-quinone oxidoreductase subunit A: C7M71_012295, C7M71_017930; NADH-quinone oxidoreductase subunit B: C7M71_012290, C7M71_017935; NADH-quinone oxidoreductase subunit C: C7M71_012285, C7M71_017940; NADH-quinone oxidoreductase subunit D: C7M71_017210, C7M71_017945; NADH-quinone oxidoreductase subunit E: C7M71_017950; NADH-quinone oxidoreductase subunit F: nuoF (C7M71_017955); NADH-quinone oxidoreductase subunit G: C7M71_017960; NADH-quinone oxidoreductase subunit H: C7M71_012280, C7M71_017965; NADH-quinone oxidoreductase subunit I: C7M71_012275, C7M71_017970; NADH-quinone oxidoreductase subunit J: C7M71_017975; NADH-quinone oxidoreductase subunit K: C7M71_012265, C7M71_017980; NADH-quinone oxidoreductase subunit L: C7M71_012260, C7M71_017985; NADH-quinone oxidoreductase subunit M: C7M71_012255, C7M71_017990; NADH-quinone oxidoreductase subunit N: C7M71_012250, C7M71_017995.

Other genes on the map:
- C7M71_013670: NAD(P)/FAD-dependent oxidoreductase [K03885; EC 1.6.5.9]
- C7M71_019040: NAD(P)/FAD-dependent oxidoreductase [K03885; EC 1.6.5.9]
- C7M71_002990: NAD(P)/FAD-dependent oxidoreductase [K03885; EC 1.6.5.9]
- C7M71_006885: pyridine nucleotide-disulfide oxidoreductase [K03885; EC 1.6.5.9]
- C7M71_006535: ubiquinol-cytochrome C reductase [K03890; EC 7.1.1.8]
- C7M71_007865: cytochrome bc complex cytochrome b subunit [K03891; EC 7.1.1.8]
- C7M71_006540: ubiquinol-cytochrome c reductase cytochrome b subunit [K03891; EC 7.1.1.8]
- C7M71_006530: cystathionine beta-lyase [K03889; EC 7.1.1.8]
- C7M71_023510: protoheme IX farnesyltransferase [K02257; EC 2.5.1.141]
- C7M71_006560: cytochrome c oxidase subunit 4 [K27109; EC 7.1.1.9]
- C7M71_006525: heme-copper oxidase subunit III [K02276; EC 7.1.1.9]
- ctaD (C7M71_006565): cytochrome c oxidase subunit I [K02274; EC 7.1.1.9]
- ctaD (C7M71_028935): cytochrome c oxidase subunit I [K02274; EC 7.1.1.9]
- coxB (C7M71_006570): cytochrome c oxidase subunit II [K02275; EC 7.1.1.9]
- C7M71_023520: heme A synthase [K02259; EC 1.17.99.9]
- C7M71_015875: cytochrome ubiquinol oxidase subunit I [K00425; EC 7.1.1.7]
- cydB (C7M71_015880): cytochrome d ubiquinol oxidase subunit II [K00426; EC 7.1.1.7]
- C7M71_020760: F0F1 ATP synthase subunit alpha [K02111; EC 7.1.2.2, 7.2.2.1]
- atpD (C7M71_020770): F0F1 ATP synthase subunit beta [K02112; EC 7.1.2.2, 7.2.2.1]
- C7M71_020765: F0F1 ATP synthase subunit gamma [K02115]
- C7M71_020755: F0F1 ATP synthase subunit delta [K02113]
- C7M71_020775: F0F1 ATP synthase subunit epsilon [K02114]
- atpB (C7M71_020740): ATP synthase F0 subunit A [K02108]
- C7M71_020750: F0F1 ATP synthase subunit B [K02109]
- atpE (C7M71_020745): ATP synthase F0 subunit C [K02110]
- C7M71_017140: inorganic diphosphatase [K01507; EC 3.6.1.1]
- C7M71_001530: inorganic diphosphatase [K01507; EC 3.6.1.1]
- C7M71_013530: RNA degradosome polyphosphate kinase [K00937; EC 2.7.4.1]
- ppk2 (C7M71_001105): polyphosphate kinase 2 [K22468; EC 2.7.4.34]

Modules complete in this genome:
- NADH:quinone oxidoreductase, prokaryotes (M00144)
- Succinate dehydrogenase, prokaryotes (M00149)
- Cytochrome bc1 complex respiratory unit (M00151)
- Cytochrome c oxidase, prokaryotes (M00155)
- F-type ATPase, prokaryotes and chloroplasts (M00157)
